Protein homeostasis > proteolysis > metallopeptidase activities > aminopeptidase activities > M18-class aspartyl aminopeptidase (DAP)
Pisum sativum, MapMan bin assignment (PLAZA 5.0)

Identifier: 19.4.5.6.4
Parent bin: Protein homeostasis > proteolysis > metallopeptidase activities > aminopeptidase activities

Genes assigned to this bin (4):
Psat0s3098g0040, Psat1g138320, Psat5g140280, Psat6g177880
